1-deoxy-D-xylulose 5-phosphate biosynthesis in Rhodococcoides fascians

Class: Metabolic intermediate biosynthesis. Proteins placed by automatic annotation (unreviewed entries).

Sub-pathway: 1-deoxy-D-xylulose 5-phosphate from D-glyceraldehyde 3-phosphate and pyruvate
Step 1 of 1: 1-deoxy-D-xylulose-5-phosphate synthase (EC 2.2.1.7). Genes: dxs (A3Q41_03812, A0A143QQS7)
  D-glyceraldehyde 3-phosphate + pyruvate + H(+) = 1-deoxy-D-xylulose 5-phosphate + CO2 [RHEA:12605]
